A KEGG organism pathway
Organism: Granulicatella adiacens (Prokaryotes > Bacteria > Bacilli > Granulicatella)
Projected from a reference pathway through KEGG orthologs, so not all of it need apply to this organism.
Only part of this genome's gene assignments is listed here.

Genes:
  cysE (K8O88_04085): serine O-acetyltransferase [K00640; EC 2.3.1.30]

The pathway described above: Exopolysaccharide biosynthesis - Granulicatella adiacens
KEGG pathway gad00543
Class: Metabolism > Glycan biosynthesis and metabolism
